A KEGG organism pathway
Organism: Pseudomonas hamedanensis (Prokaryotes > Bacteria > other Gammaproteobacteria > Pseudomonas)
The steps and any description are KEGG's general ones. This genome's genes are matched to them by orthology.
Only part of this genome's gene assignments is listed here.

## Reaction sequence 1 (genes listed for only part of it)
1. Acetyl-CoA => Pyruvate. Reaction R01196 or R10866.
2. Pyruvate => Phosphoenolpyruvate. ATP + Pyruvate + H2O <=> AMP + Phosphoenolpyruvate + Orthophosphate (R00199, EC 2.7.9.2). Catalysed by pyruvate, water dikinase: ppsA (HU739_008725).
3. Phosphoenolpyruvate => Oxaloacetate. Orthophosphate + Oxaloacetate <=> H2O + Phosphoenolpyruvate + CO2 (R00345, EC 4.1.1.31). Catalysed by phosphoenolpyruvate carboxylase: ppc (HU739_012165).
  Alternative to steps 2-3: Pyruvate => Oxaloacetate. ATP + Pyruvate + HCO3- <=> ADP + Orthophosphate + Oxaloacetate (R00344, EC 6.4.1.1). Catalysed by pyruvate carboxylase subunit A: HU739_018045; pyruvate carboxylase subunit B: oadA (HU739_018050).
4. Oxaloacetate => (S)-Malate. Reaction R00342.
5. (S)-Malate <=> Fumarate. (S)-Malate <=> Fumarate + H2O (R01082, EC 4.2.1.2). Catalysed by fumarate hydratase, class I: HU739_022960; fumarate hydratase, class II: HU739_013245, HU739_021065.
6. Fumarate <=> Succinate. Quinone + Succinate <=> Hydroquinone + Fumarate (R02164, EC 1.3.5.1). Catalysed by succinate dehydrogenase flavoprotein subunit: sdhA (HU739_009545); succinate dehydrogenase iron-sulfur subunit: HU739_009540; succinate dehydrogenase cytochrome b subunit: sdhC (HU739_009555); succinate dehydrogenase membrane anchor subunit: sdhD (HU739_009550).
7. Succinate => Succinyl-CoA. ATP + Succinate + CoA <=> ADP + Orthophosphate + Succinyl-CoA (R00405, EC 6.2.1.5). Catalysed by succinyl-CoA synthetase alpha subunit: sucD (HU739_009515); succinyl-CoA synthetase beta subunit: sucC (HU739_009520).
8. Succinyl-CoA => 2-Oxoglutarate. Reaction R01197.
9. 2-Oxoglutarate => Isocitrate. Isocitrate + NADP+ <=> 2-Oxoglutarate + CO2 + NADPH + H+ (R00267, EC 1.1.1.42). Catalysed by isocitrate dehydrogenase: HU739_001495, icd (HU739_001500).
10. Isocitrate => cis-Aconitate. Isocitrate <=> cis-Aconitate + H2O (R01900, EC 4.2.1.3). Catalysed by aconitate hydratase: acnA (HU739_000160); aconitate hydratase 2 / 2-methylisocitrate dehydratase: acnB (HU739_002140).
11. cis-Aconitate => Citrate. Citrate <=> cis-Aconitate + H2O (R01325, EC 4.2.1.3). Catalysed by aconitate hydratase: acnA; aconitate hydratase 2 / 2-methylisocitrate dehydratase: acnB.
12. Citrate => (3S)-Citryl-CoA. Reaction R01322.
13. (3S)-Citryl-CoA => Oxaloacetate + Acetyl-CoA. Reaction R00354.

## Further reactions
  Acetyl-CoA => Malonyl-CoA. ATP + Acetyl-CoA + HCO3- <=> ADP + Orthophosphate + Malonyl-CoA (R00742, EC 6.4.1.2). Catalysed by acetyl-CoA carboxylase, biotin carboxylase subunit: accC (HU739_014440); acetyl-CoA carboxylase carboxyl transferase subunit alpha: HU739_011930; acetyl-CoA carboxylase carboxyl transferase subunit beta: accD (HU739_008090); acetyl-CoA carboxylase biotin carboxyl carrier protein: accB (HU739_014435).
  (S)-Methylmalonyl-CoA => (R)-Methylmalonyl-CoA. (R)-Methylmalonyl-CoA <=> (S)-Methylmalonyl-CoA (R02765, EC 5.1.99.1). Catalysed by methylmalonyl-CoA/ethylmalonyl-CoA epimerase: HU739_002925.
  Acetoacetyl-CoA => Acetyl-CoA. 2 Acetyl-CoA <=> CoA + Acetoacetyl-CoA (R00238, EC 2.3.1.9). Catalysed by acetyl-CoA C-acetyltransferase: HU739_004560, HU739_007175, HU739_008895, HU739_014255.
  10-Formyltetrahydrofolate => 5,10-Methenyltetrahydrofolate. 5,10-Methenyltetrahydrofolate + H2O <=> 10-Formyltetrahydrofolate + H+ (R01655, EC 3.5.4.9). Catalysed by methylenetetrahydrofolate dehydrogenase (NADP+) / methenyltetrahydrofolate cyclohydrolase: folD (HU739_001030).
  5,10-Methenyltetrahydrofolate => 5,10-Methylenetetrahydrofolate. 5,10-Methylenetetrahydrofolate + NADP+ <=> 5,10-Methenyltetrahydrofolate + NADPH (R01220, EC 1.5.1.5). Catalysed by methylenetetrahydrofolate dehydrogenase (NADP+) / methenyltetrahydrofolate cyclohydrolase: folD.
  5,10-Methylenetetrahydrofolate => 5-Methyltetrahydrofolate. 5-Methyltetrahydrofolate + NAD+ <=> 5,10-Methylenetetrahydrofolate + NADH + H+ (R07168, EC 1.5.1.54). Catalysed by methylenetetrahydrofolate reductase (NADH): metF (HU739_019810).
  Acetyl-CoA <=> Acetyl phosphate. Acetyl-CoA + Orthophosphate <=> CoA + Acetyl phosphate (R00230, EC 2.3.1.8). Catalysed by phosphate acetyltransferase: pta (HU739_013090).
  Acetate => Acetyl-CoA. ATP + Acetate + CoA <=> AMP + Diphosphate + Acetyl-CoA (R00235, EC 6.2.1.1). Catalysed by acetyl-CoA synthetase: HU739_004570, acs (HU739_022120), acs (HU739_024780).

Name of this pathway: Carbon fixation pathways in prokaryotes - Pseudomonas hamedanensis
KEGG pathway phv00720
Class: Metabolism > Energy metabolism
